MapMan bin: Carbohydrate metabolism > mannose metabolism > phosphomannose isomerase (PMI)
Species: Trifolium pratense
Database: MapMan bin assignment (PLAZA 5.0)
Identifier: 3.6.1
Parent bin: Carbohydrate metabolism > mannose metabolism

Genes assigned to this bin (1):
- TPR.G9701
